Pathway: Oxytocin signaling pathway - Phocoena sinus (vaquita)
KEGG pathway psiu04921
Organism: Phocoena sinus (vaquita) (Eukaryotes > Animals > Mammals > Artiodactyla)
Projected from a reference pathway through KEGG orthologs, so not all of it need apply to this organism.
Class: Organismal Systems > Endocrine system

Oxytocin (OT) is a nonapeptide synthesized by the magno-cellular neurons located in the supraoptic (SON) and paraventricular (PVN) nuclei of the hypothalamus. It exerts a wide variety of central and peripheral effects. However, its best-known and most well-established roles are stimulation of uterine contractions during parturition and milk release during lactation. Oxytocin also influences cardiovascular regulation and various social behaviors. The actions of OT are all mediated by one type of OT receptor (OTR). This is a transmembrane receptor belonging to the G-protein-coupled receptor superfamily. The main signaling pathway is the Gq/PLC/Ins3 pathway, but the MAPK and the RhoA/Rho kinase pathways are also activated, contributing to increased prostaglandin production and direct contractile effect on myometrial cells. In the cardiovascular system, OTR is associated with the ANP-cGMP and NO-cGMP pathways, which reduce the force and rate of contraction and increase vasodilatation.

## Interactions and regulation (reference wiring, genes placed by orthology)
* MAP2K5 activates MAPK7 by phosphorylation.
* MAPK7 induces expression of PTGS2, MEF2C, JUN, CCND1, FOS and ELK1.
* OXT activates OXTR.
* OXTR activates GNAQ, GNAS/116740990 [GNAS], GNAI3 group (GNAI3, GNAI1, GNAI2, 116744142 [GNAO]) and CACNA1C group (CACNA1C, CACNA1D, CACNA1F, CACNA1S, CACNB1, CACNB2, CACNB3, CACNB4, CACNA2D1, CACNA2D2, CACNA2D3, CACNA2D4, CACNG1, CACNG2, CACNG3, CACNG4, CACNG5, CACNG6, CACNG7, CACNG8).
* OXTR indirectly activates RHOA.
* GNAQ activates HRAS group (HRAS, KRAS, NRAS, 116751649 [HRAS]) and PLCB1 group (PLCB1, PLCB4, PLCB2, PLCB3).
* GNAQ inhibits KCNJ2/KCNJ12/KCNJ14.
* HRAS group activates RAF1.
* RAF1 activates MAP2K1/MAP2K2 by phosphorylation.
* MAP2K1/MAP2K2 activates MAPK1/MAPK3 by phosphorylation.
* MAPK1/MAPK3 activates PLA2G4D group (PLA2G4D, PLA2G4E, PLA2G4F, PLA2G4A, 116747819 [PLA2G4]) by phosphorylation.
* MAPK1/MAPK3 induces expression of PTGS2, MEF2C, JUN, CCND1, FOS and ELK1.
* PLA2G4D group activates Arachidonate.
* PLCB1 group activates Diacylglycerol and D-myo-Inositol 1,4,5-trisphosphate.
* D-myo-Inositol 1,4,5-trisphosphate activates ITPR1/ITPR2/ITPR3.
* Diacylglycerol activates PRKCA/PRKCB/PRKCG.
* PRKCA/PRKCB/PRKCG activates CD38 and EEF2K.
* PRKCA/PRKCB/PRKCG activates RAF1 by phosphorylation.
* CD38 activates Cyclic ADP-ribose.
* Cyclic ADP-ribose activates TRPM2 and RYR1/RYR2/RYR3.
* EEF2K inhibits EEF2 by phosphorylation.
* RHOA activates ROCK1/ROCK2.
* ROCK1/ROCK2 inhibits PPP1CC group (PPP1CC, PPP1CA, PPP1CB, PPP1R12A, PPP1R12B, PPP1R12C) by phosphorylation.
* PPP1CC group activates MYL6/MYL6B/MYL9 by dephosphorylation.
* GNAI3 group activates KCNJ3 group (KCNJ3, KCNJ6, KCNJ9, KCNJ5).
* GNAI3 group inhibits ADCY1 group (ADCY1, ADCY2, ADCY3, ADCY4, ADCY5, ADCY6, ADCY7, ADCY8, ADCY9).
* GNAI3 group indirectly activates PLCB1 group, PIK3CG/PIK3R6/PIK3R5 and SRC.
* ADCY1 group activates 3',5'-Cyclic AMP.
* 3',5'-Cyclic AMP activates PRKACA/PRKACB.
* PIK3CG/PIK3R6/PIK3R5 indirectly activates EGFR.
* EGFR indirectly activates MAPK1/MAPK3.
* MAPK1/MAPK3 induces expression of CDKN1A.
* PLCB1 group indirectly activates EGFR.
* SRC indirectly activates EGFR.
* GNAS/116740990 [GNAS] activates ADCY1 group.
* Calcium cation activates PRKCA/PRKCB/PRKCG and CALM3 group (CALM3, CALML4, CALM1, CALM2, 116749119 [CALM], 116749952 [CALM], 116762110 [CALM]).
* CALM3 group activates PPP3CB group (PPP3CB, PPP3CA, PPP3CC, PPP3R2, PPP3R1), CAMKK2, CAMK1D group (CAMK1D, CAMK1G, CAMK1, CAMK2G, CAMK2A, CAMK2D, CAMK2B, CAMK4) and MYLK2 group (MYLK2, MYLK3, MYLK, MYLK4).
* PPP3CB group activates NFATC1 group (NFATC1, NFATC2, NFATC3, NFATC4) by dephosphorylation.
* NFATC1 group induces expression of PTGS2, RGS2 and RCAN1.
* CAMK1D group activates NOS3.
* NOS3 activates Nitric oxide.
* Nitric oxide activates GUCY1A1 group (GUCY1A1, GUCY1A2, GUCY1B1, 116742926 [GUCY1B]).
* GUCY1A1 group activates 3',5'-Cyclic GMP.
* CAMKK2 activates PRKAA2 group (PRKAA2, PRKAA1, PRKAB2, PRKAB1, PRKAG3, PRKAG2, PRKAG1).
* MYLK2 group activates MYL6/MYL6B/MYL9 by phosphorylation.
* NPPA activates NPR1/NPR2.
* NPR1/NPR2 activates 3',5'-Cyclic GMP.
* ACTB/ACTG1 binds MYL6/MYL6B/MYL9.

## Genes
* MYLK2 (116740421): LOW QUALITY PROTEIN: myosin light chain kinase 2, skeletal/cardiac muscle [K00907; EC 2.7.11.18]
* MYLK3 (116744277): myosin light chain kinase 3 [K00907; EC 2.7.11.18]
* MYLK (116752864): myosin light chain kinase, smooth muscle isoform X1 [K00907; EC 2.7.11.18]
* MYLK4 (116761512): myosin light chain kinase family member 4 [K00907; EC 2.7.11.18]
* CD38 (116754512): ADP-ribosyl cyclase/cyclic ADP-ribose hydrolase 1 [K01242; EC 3.2.2.6, 2.4.99.20]
* CALM3 (116744236): calmodulin-3 [K02183]
* CALML4 (116748386): LOW QUALITY PROTEIN: calmodulin-like protein 4 [K02183]
* CALM1 (116748713): calmodulin-1 isoform X1 [K02183]
* 116749119: calmodulin-like [K02183]
* 116749952: calmodulin-like protein 3 [K02183]
* 116762110: calmodulin-1-like [K02183]
* CALM2 (116764310): calmodulin-2 [K02183]
* PRKCA (116745476): protein kinase C alpha type [K02677; EC 2.7.11.13]
* 116751649: uncharacterized protein LOC116751649 [K02833]
* HRAS (116757893): GTPase HRas isoform X1 [K02833]
* EEF2 (116750880): elongation factor 2 isoform X1 [K03234]
* OXTR (116762711): oxytocin receptor [K04229]
* PRKACA (116751566): cAMP-dependent protein kinase catalytic subunit alpha [K04345; EC 2.7.11.11]
* PRKACB (116754197): cAMP-dependent protein kinase catalytic subunit beta isoform X1 [K04345; EC 2.7.11.11]
* PPP3CB (116741444): serine/threonine-protein phosphatase 2B catalytic subunit beta isoform isoform X1 [K04348; EC 3.1.3.16]
* PPP3CA (116753887): serine/threonine-protein phosphatase 2B catalytic subunit alpha isoform isoform X1 [K04348; EC 3.1.3.16]
* PPP3CC (116755228): serine/threonine-protein phosphatase 2B catalytic subunit gamma isoform isoform X1 [K04348; EC 3.1.3.16]
* EGFR (116759758): epidermal growth factor receptor isoform X1 [K04361; EC 2.7.10.1]
* RAF1 (116761625): RAF proto-oncogene serine/threonine-protein kinase isoform X1 [K04366; EC 2.7.11.1]
* MAP2K1 (116747589): LOW QUALITY PROTEIN: dual specificity mitogen-activated protein kinase kinase 1 [K04368; EC 2.7.12.2]
* MAP2K2 (116751189): dual specificity mitogen-activated protein kinase kinase 2 [K04369; EC 2.7.12.2]
* MAPK1 (116738910): mitogen-activated protein kinase 1 [K04371; EC 2.7.11.24]
* MAPK3 (116740620): mitogen-activated protein kinase 3 isoform X1 [K04371; EC 2.7.11.24]
* ELK1 (116747944): ETS domain-containing protein Elk-1 [K04375]
* FOS (116749519): proto-oncogene c-Fos [K04379]
* NFATC1 (116765202): nuclear factor of activated T-cells, cytoplasmic 1 isoform X1 [K04446]
* JUN (116761115): transcription factor AP-1 [K04448]
* MEF2C (116751618): myocyte-specific enhancer factor 2C isoform X1 [K04454]
* MAP2K5 (116748945): dual specificity mitogen-activated protein kinase kinase 5 isoform X1 [K04463; EC 2.7.12.2]
* MAPK7 (116745964): mitogen-activated protein kinase 7 [K04464; EC 2.7.11.24]
* CCND1 (116757387): G1/S-specific cyclin-D1 isoform X1 [K04503]
* RHOA (116762804): transforming protein RhoA isoform X1 [K04513]
* ROCK1 (116765160): rho-associated protein kinase 1 isoform X1 [K04514; EC 2.7.11.39]
* CAMK2G (116741278): calcium/calmodulin-dependent protein kinase type II subunit gamma isoform X1 [K04515; EC 2.7.11.17]
* CAMK2A (116751381): calcium/calmodulin-dependent protein kinase type II subunit alpha isoform X1 [K04515; EC 2.7.11.17]
* CAMK2D (116754119): calcium/calmodulin-dependent protein kinase type II subunit delta isoform X1 [K04515; EC 2.7.11.17]
* CAMK2B (116759635): calcium/calmodulin-dependent protein kinase type II subunit beta [K04515; EC 2.7.11.17]
* 116744142: guanine nucleotide-binding protein G(o) subunit alpha [K04534]
* GNAI3 (116749946): guanine nucleotide-binding protein G(i) subunit alpha [K04630]
* GNAI1 (116759318): guanine nucleotide-binding protein G(i) subunit alpha-1 [K04630]
* GNAI2 (116761812): guanine nucleotide-binding protein G(i) subunit alpha-2 isoform X1 [K04630]
* GNAS (116740988): guanine nucleotide-binding protein G(s) subunit alpha isoforms XLas isoform X1 [K04632]
* 116740990: neuroendocrine secretory protein 55-like [K04632]
* GNAQ (116755414): guanine nucleotide-binding protein G(q) subunit alpha [K04634]
* CACNA1C (116760103): LOW QUALITY PROTEIN: voltage-dependent L-type calcium channel subunit alpha-1C [K04850]
* CACNA1D (116762723): voltage-dependent L-type calcium channel subunit alpha-1D isoform X1 [K04851]
* CACNA1F (116747382): LOW QUALITY PROTEIN: voltage-dependent L-type calcium channel subunit alpha-1F [K04853]
* CACNA1S (116739924): voltage-dependent L-type calcium channel subunit alpha-1S [K04857]
* CACNA2D1 (116759402): voltage-dependent calcium channel subunit alpha-2/delta-1 isoform X1 [K04858]
* CACNA2D2 (116762009): voltage-dependent calcium channel subunit alpha-2/delta-2 isoform X1 [K04859]
* CACNA2D3 (116762285): voltage-dependent calcium channel subunit alpha-2/delta-3 [K04860]
* CACNA2D4 (116761251): voltage-dependent calcium channel subunit alpha-2/delta-4 [K04861]
* CACNB1 (116746058): LOW QUALITY PROTEIN: voltage-dependent L-type calcium channel subunit beta-1 [K04862]
* CACNB2 (116748886): voltage-dependent L-type calcium channel subunit beta-2 [K04863]
* CACNB3 (116760842): voltage-dependent L-type calcium channel subunit beta-3 isoform X1 [K04864]
* CACNB4 (116757004): voltage-dependent L-type calcium channel subunit beta-4 isoform X1 [K04865]
* CACNG1 (116746298): voltage-dependent calcium channel gamma-1 subunit [K04866]
* CACNG2 (116760006): voltage-dependent calcium channel gamma-2 subunit [K04867]
* CACNG3 (116739538): voltage-dependent calcium channel gamma-3 subunit [K04868]
* CACNG4 (116745927): voltage-dependent calcium channel gamma-4 subunit isoform X1 [K04869]
* CACNG5 (116746064): voltage-dependent calcium channel gamma-5 subunit [K04870]
* CACNG6 (116743843): LOW QUALITY PROTEIN: voltage-dependent calcium channel gamma-6 subunit [K04871]
* CACNG7 (116743848): voltage-dependent calcium channel gamma-7 subunit [K04872]
* CACNG8 (116744047): LOW QUALITY PROTEIN: voltage-dependent calcium channel gamma-8 subunit [K04873]
* ITPR1 (116761601): inositol 1,4,5-trisphosphate receptor type 1 isoform X1 [K04958]
* ITPR2 (116760890): inositol 1,4,5-trisphosphate receptor type 2 isoform X1 [K04959]
* ITPR3 (116761675): inositol 1,4,5-trisphosphate receptor type 3 isoform X1 [K04960]
* RYR1 (116743441): LOW QUALITY PROTEIN: ryanodine receptor 1 [K04961]
* RYR2 (116741907): LOW QUALITY PROTEIN: ryanodine receptor 2 [K04962]
* RYR3 (116748590): ryanodine receptor 3 [K04963]
* TRPM2 (116752800): transient receptor potential cation channel subfamily M member 2 isoform X1 [K04977; EC 3.6.1.13]
* KCNJ2 (116745571): potassium inwardly-rectifying channel subfamily J member 2 [K04996]
* KCNJ3 (116756285): G protein-activated inward rectifier potassium channel 1 [K04997]
* KCNJ5 (116758063): G protein-activated inward rectifier potassium channel 4 isoform X1 [K04999]
* KCNJ6 (116752719): G protein-activated inward rectifier potassium channel 2 [K05000]
* KCNJ9 (116761814): G protein-activated inward rectifier potassium channel 3 [K05002]
* KCNJ12 (116746295): potassium inwardly-rectifying channel subfamily J member 12/18 [K05005]
* KCNJ14 (116744306): potassium inwardly-rectifying channel subfamily J member 14 [K05007]
* OXT (116740273): oxytocin-neurophysin 1 [K05243]
* ACTB (116739532): actin, cytoplasmic 1 isoform X1 [K05692]
* ACTG1 (116745324): actin, cytoplasmic 2 [K05692]
* SRC (116740153): proto-oncogene tyrosine-protein kinase Src [K05704; EC 2.7.10.2]
* PLCB1 (116740640): LOW QUALITY PROTEIN: 1-phosphatidylinositol 4,5-bisphosphate phosphodiesterase beta-1 [K05858; EC 3.1.4.11]
* PLCB4 (116740954): 1-phosphatidylinositol 4,5-bisphosphate phosphodiesterase beta-4 [K05858; EC 3.1.4.11]
* PLCB2 (116749106): 1-phosphatidylinositol 4,5-bisphosphate phosphodiesterase beta-2 isoform X1 [K05858; EC 3.1.4.11]
* PLCB3 (116758215): 1-phosphatidylinositol 4,5-bisphosphate phosphodiesterase beta-3 [K05858; EC 3.1.4.11]
* CAMK4 (116751210): calcium/calmodulin-dependent protein kinase type IV isoform X1 [K05869; EC 2.7.11.17]
* PPP3R2 (116755488): LOW QUALITY PROTEIN: calcineurin subunit B type 2 [K06268]
* PPP3R1 (116764139): calcineurin subunit B type 1 [K06268]
* PPP1CC (116739009): serine/threonine-protein phosphatase PP1-gamma catalytic subunit isoform X1 [K06269; EC 3.1.3.16]
* PPP1CA (116757793): serine/threonine-protein phosphatase PP1-alpha catalytic subunit [K06269; EC 3.1.3.16]
* PPP1CB (116764122): LOW QUALITY PROTEIN: serine/threonine-protein phosphatase PP1-beta catalytic subunit [K06269; EC 3.1.3.16]
* PPP1R12A (116760401): LOW QUALITY PROTEIN: protein phosphatase 1 regulatory subunit 12A [K06270]
* CDKN1A (116762584): cyclin-dependent kinase inhibitor 1 isoform X1 [K06625]
* PRKAA2 (116739822): 5'-AMP-activated protein kinase catalytic subunit alpha-2 isoform X1 [K07198; EC 2.7.11.31]
* PRKAA1 (116751414): 5'-AMP-activated protein kinase catalytic subunit alpha-1 isoform X1 [K07198; EC 2.7.11.31]
* PRKAB2 (116741629): 5'-AMP-activated protein kinase subunit beta-2 [K07199]
* PRKAB1 (116765056): 5'-AMP-activated protein kinase subunit beta-1 isoform X1 [K07199]
* PRKAG3 (116756604): 5'-AMP-activated protein kinase subunit gamma-3 isoform X1 [K07200]
* PRKAG2 (116759224): 5'-AMP-activated protein kinase subunit gamma-2 isoform X1 [K07200]
* PRKAG1 (116760793): 5'-AMP-activated protein kinase subunit gamma-1 isoform X1 [K07200]
* CAMKK2 (116738742): calcium/calmodulin-dependent protein kinase kinase 2 isoform X1 [K07359; EC 2.7.11.17]
* KRAS (116760326): GTPase KRas isoform X1 [K07827]
* NRAS (116739088): GTPase NRas [K07828]
* ADCY1 (116759445): adenylate cyclase type 1 [K08041; EC 4.6.1.1]
* ADCY2 (116752275): adenylate cyclase type 2 [K08042; EC 4.6.1.1]
* ADCY3 (116764233): adenylate cyclase type 3 isoform X1 [K08043; EC 4.6.1.1]
* ADCY4 (116749116): adenylate cyclase type 4 isoform X1 [K08044; EC 4.6.1.1]
* ADCY5 (116753224): adenylate cyclase type 5 [K08045; EC 4.6.1.1]
* ADCY6 (116760787): adenylate cyclase type 6 isoform X1 [K08046; EC 4.6.1.1]
* ADCY7 (116744731): adenylate cyclase type 7 [K08047; EC 4.6.1.1]
* ADCY8 (116742406): adenylate cyclase type 8 [K08048; EC 4.6.1.1]
* ADCY9 (116740403): adenylate cyclase type 9 [K08049; EC 4.6.1.1]
* EEF2K (116739677): eukaryotic elongation factor 2 kinase [K08292; EC 2.7.11.20]
* CAMK1D (116748462): calcium/calmodulin-dependent protein kinase type 1D [K08794; EC 2.7.11.17]
* CAMK1G (116759634): calcium/calmodulin-dependent protein kinase type 1G [K08794; EC 2.7.11.17]
* CAMK1 (116761851): calcium/calmodulin-dependent protein kinase type 1 [K08794; EC 2.7.11.17]
* PTGS2 (116759534): prostaglandin G/H synthase 2 [K11987; EC 1.14.99.1]
* GUCY1A1 (116754631): guanylate cyclase soluble subunit alpha-1 [K12318; EC 4.6.1.2]
* GUCY1A2 (116758831): guanylate cyclase soluble subunit alpha-2 [K12318; EC 4.6.1.2]
* 116742926: LOW QUALITY PROTEIN: guanylate cyclase soluble subunit beta-2-like [K12319; EC 4.6.1.2]
* GUCY1B1 (116754691): guanylate cyclase soluble subunit beta-1 isoform X1 [K12319; EC 4.6.1.2]
* NPR1 (116763973): atrial natriuretic peptide receptor 1 isoform X1 [K12323; EC 4.6.1.2]
* NPR2 (116755736): atrial natriuretic peptide receptor 2 isoform X1 [K12324; EC 4.6.1.2]
* PPP1R12B (116764804): protein phosphatase 1 regulatory subunit 12B isoform X1 [K12329]
* NPPA (116760402): natriuretic peptides A [K12334]
* MYL6 (116760028): myosin light polypeptide 6 isoform X1 [K12751]
* MYL6B (116760031): myosin light chain 6B [K12751]
* MYL9 (116740323): myosin regulatory light polypeptide 9 isoform X1 [K12755]
* NOS3 (116759107): LOW QUALITY PROTEIN: nitric oxide synthase, endothelial [K13242; EC 1.14.13.39]
* 116747819: cytosolic phospholipase A2 beta isoform X1 [K16342; EC 3.1.1.4]
* PLA2G4D (116748581): cytosolic phospholipase A2 delta [K16342; EC 3.1.1.4]
* PLA2G4E (116748582): cytosolic phospholipase A2 epsilon [K16342; EC 3.1.1.4]
* PLA2G4F (116749989): cytosolic phospholipase A2 zeta isoform X1 [K16342; EC 3.1.1.4]
* PLA2G4A (116760110): cytosolic phospholipase A2 isoform X1 [K16342; EC 3.1.1.4]
* NFATC2 (116740306): nuclear factor of activated T-cells, cytoplasmic 2 isoform X1 [K17332]
* NFATC3 (116744362): nuclear factor of activated T-cells, cytoplasmic 3 isoform X1 [K17333]
* NFATC4 (116749495): nuclear factor of activated T-cells, cytoplasmic 4 isoform X1 [K17334]
* ROCK2 (116764174): rho-associated protein kinase 2 [K17388; EC 2.7.11.39]
* PPP1R12C (116743754): protein phosphatase 1 regulatory subunit 12C isoform X1 [K17457]
* RCAN1 (116752929): calcipressin-1 [K17901]
* RGS2 (116750956): regulator of G-protein signaling 2 [K18154]
* PRKCB (116739537): protein kinase C beta type isoform X1 [K19662; EC 2.7.11.13]
* PRKCG (116743766): protein kinase C gamma type [K19663; EC 2.7.11.13]
* PIK3CG (116759199): phosphatidylinositol 4,5-bisphosphate 3-kinase catalytic subunit gamma isoform isoform X1 [K21289; EC 2.7.1.153]
* PIK3R6 (116745258): phosphoinositide 3-kinase regulatory subunit 6 isoform X1 [K21290]
* PIK3R5 (116746412): phosphoinositide 3-kinase regulatory subunit 5 isoform X1 [K21290]
